SNARE interactions in vesicular transport - Solanum lycopersicum (tomato)
KEGG pathway sly04130
Organism: Solanum lycopersicum (tomato) (Eukaryotes > Plants > Eudicots > Nightshade family)
Derived from the reference map by orthology, which does not show that the pathway is active here.
Class: Genetic Information Processing > Folding, sorting and degradation

## Interactions and regulation (reference wiring, genes placed by orthology)
* 101259553 [YKT6] activates the complex of 101266321 [VTI1]/104647326 [VTI1] + 101252340 [SYP5]/101262735 [SYP5].
* 101245755 [SFT1]/101259211 [SFT1] activates the complex of 101259553 [YKT6] + 101247066 [GOSR1]/101267714 [GOSR1] + 101266651 [STX5]/101250531 [STX5].
* 101268613 [BET1]/101245764 [BET1] activates the complex of 101249333 [SEC22] group (101249333 [SEC22], 101257054 [SEC22], 101261994 [SEC22], 101249373 [SEC22]) + 101256196 [GOSR2] + 101266651 [STX5]/101250531 [STX5].
* 101249333 [SEC22] group activates the complex of 101268430 [SEC20] + 101246592 [USE1] + 101247988 [STX18]/101249911 [STX18].

## Genes
* 104645739: syntaxin-112 [K08486]
* 101257900: syntaxin-124-like [K08486]
* 101252290: syntaxin-related protein KNOLLE [K08486]
* 101268550: syntaxin-124 [K08486]
* 101258590: syntaxin-132-like isoform X1 [K08486]
* 101266082: syntaxin-132 [K08486]
* 101262338: syntaxin-121 [K08486]
* 101251106: syntaxin-132 isoform X1 [K08486]
* 101261967: syntaxin-112 [K08486]
* 101247381: syntaxin-121 [K08486]
* 101265370: syntaxin-43 [K08489]
* 101263154: syntaxin-43 [K08489]
* 101266651: syntaxin-31 [K08490]
* 101250531: syntaxin-32 [K08490]
* 101247988: syntaxin-81-like [K08492]
* 101249911: syntaxin-81 [K08492]
* 101266321: vesicle transport v-SNARE 11 [K08493]
* 104647326: vesicle transport v-SNARE 12 [K08493]
* 101247066: Golgi SNAP receptor complex member 1-2 [K08495]
* 101267714: Golgi SNAP receptor complex member 1-1 [K08495]
* 101256196: membrin-11 [K08496]
* 101268430: uncharacterized protein LOC101268430 [K08497]
* 101246033: syntaxin-61 [K08500]
* 101252340: syntaxin-51 [K08503]
* 101262735: syntaxin-51 isoform X2 [K08503]
* 101268613: bet1-like SNARE 1-2 [K08504]
* 101245764: bet1-like SNARE 1-1 isoform X1 [K08504]
* 101245755: bet1-like protein At4g14600 isoform X1 [K08505]
* 101259211: bet1-like protein At4g14600 [K08505]
* 101253454: syntaxin-71-like [K08506]
* 101249033: syntaxin-71 [K08506]
* 101246592: uncharacterized protein LOC101246592 isoform X1 [K08507]
* 101253496: vesicle-associated membrane protein 714-like [K08515]
* 101264019: vesicle-associated membrane protein 711 [K08515]
* 101259553: VAMP-like protein YKT61 [K08516]
* 101249333: 25.3 kDa vesicle transport protein [K08517]
* 101257054: 25.3 kDa vesicle transport protein [K08517]
* 101261994: 25.3 kDa vesicle transport protein [K08517]
* 101249373: 25.3 kDa vesicle transport protein [K08517]
